Target: Sybu
Organism: Mus musculus (translated from human by orthology)
Evidence: text mining, prediction, high-throughput screens or automatic expansion of pathway diagrams; not curated as such by hand
Identifier: Q8BHS8
Protein name: Syntabulin

Text-mined or predicted regulation:
1. Ar (Androgen receptor) regulates transcription of Sybu [HTRIdb, ReMap, DoRothEA confidence D; PMID 20610535]
2. Transcription factors without a cited paper, each regulates transcription of Sybu: Ahr, Atf3, Bach2, Bmal1, Cdx2, Esrra, Foxa2, Hhex, Mafb, Maff, Mnt, Ncoa1, Ncoa2, Ncoa3, Nr1h2, Nr3c1, Onecut1, Otx2, Pax6, Pdx1, Pgr, Tcf4, Tcf7l2, Tead4, Twist1 [ReMap, DoRothEA confidence D]; Atf4 [HOCOMOCO, JASPAR, ReMap, DoRothEA confidence C]; Cebpa [HOCOMOCO, JASPAR, PAZAR, DoRothEA confidence C]; Ctcf, E2f1, E2f4, Egr1, Gata2, Prdm14, Runx1, Stat1, Tfap2c [PAZAR, DoRothEA confidence D]; Esr1 [JASPAR, PAZAR, ReMap, DoRothEA confidence B]; Foxa1, Gata3, Hnf4a [PAZAR, ReMap, DoRothEA confidence B]; Rfx5 [HOCOMOCO, ReMap, DoRothEA confidence C]; Sox9 [ARACNe-GTEx, ReMap, DoRothEA confidence C]